Pyridoxal 5'-phosphate biosynthesis in Pyrobaculum neutrophilum V24Sta

Class: Cofactor biosynthesis. Proteins placed by automatic annotation (unreviewed entries).

Member: pyridoxal 5'-phosphate synthase (glutamine hydrolyzing) (EC 4.3.3.6). Genes: pdxS (Tneu_0267, B1YB89)
  aldehydo-D-ribose 5-phosphate + D-glyceraldehyde 3-phosphate + L-glutamine = pyridoxal 5'-phosphate + L-glutamate + phosphate + 3 H2O + H(+) [RHEA:31507]
